A KEGG organism pathway
Organism: Treponema pallidum subsp. pallidum Nichols (Prokaryotes > Bacteria > Spirochaetota > Treponema)
The steps and any description are KEGG's general ones. This genome's genes are matched to them by orthology.

Genes
TP_0398: flagellar hook-basal body complex protein (fliE) [K02408]
TP_0399: flagellar basal-body M ring protein (fliF) [K02409]
TP_0026: flagellar motor switch protein (fliG-1) [K02410]
TP_0400: flagellar motor switch protein (fliG-2) [K02410]
TP_0401: flagellar assembly protein (fliH) [K02411]
TP_0402: flagellum-specific ATP synthase (fliI) [K02412; EC 7.4.2.8]
TP_0403: flagellar protein, putative [K02413]
TP_0722: flagellar protein (fliL) [K02415]
TP_0378: flagellar protein, putative [K02415]
TP_0721: flagellar motor switch protein (fliM) [K02416]
TP_0720: flagellar motor switch protein (fliY) [K02417]
TP_0719: hypothetical protein [K02418]
TP_0718: flagellar biosynthetic protein (fliP) [K02419]
TP_0717: flagellar biosynthetic protein (fliQ) [K02420]
TP_0716: flagellar biosynthetic protein (fliR) [K02421]
TP_0714: flagellar biosynthesis protein (flhA) [K02400]
TP_0715: flagellar biosynthetic protein (flhB) [K02401]
TP_0396: flagellar basal-body rod protein (flgB) [K02387]
TP_0397: flagellar basal-body rod protein (flgC) [K02388]
TP_0728: flagellar hook assembly scaffolding protein (flgD) [K02389]
TP_0727: flagellar hook protein (flgE) [K02390]
TP_0961: flagellar basal-body rod protein (flgG-2) [K02391]
TP_0960: flagellar basal-body rod protein (flgG-1) [K02392]
TP_0959: predicted coding region TP0959 [K02395]
TP_0660: flagellar hook-associated protein 1 (flgK) [K02396]
TP_0659: flagellar hook-associated protein 3 (flgL) [K02397]
TP_0792: flagellar filament 33 kDa core protein (flaB2) [K02406]
TP_0868: flagellar filament 34.5 kDa core protein (flaB1) [K02406]
TP_0870: flagellar filament 31 kDa core protein (flaB3) [K02406]
TP_0872: flagellar filament cap protein (fliD) [K02407]
TP_0943: flagellar protein (fliS) [K02422]
TP_0725: flagellar motor rotation protein (motA) [K02556]
TP_0724: flagellar motor rotation protein (motB) [K02557]
TP_0493: RNA polymerase sigma-70 factor (rpoD) [K03086]
TP_0111: RNA polymerase sigma-54 factor (rpoN) [K03092]
TP_0709: RNA polymerase sigma-28 factor [K02405]

The pathway described above: Flagellar assembly - Treponema pallidum subsp. pallidum Nichols
KEGG pathway tpa02040
Class: Cellular Processes > Cell motility
